1,4-dihydroxy-2-naphthoate biosynthesis in Flavobacterium beibuense F44-8

Class: Quinol/quinone metabolism. Proteins placed by automatic annotation (unreviewed entries).

Sub-pathway: 1,4-dihydroxy-2-naphthoate from chorismate
Step 2 of 7: 2-succinyl-5-enolpyruvyl-6-hydroxy-3-cyclohexene-1-carboxylic-acid synthase (EC 2.2.1.9). Genes: menD (Q763_03090, A0A0A2LW62)
  isochorismate + 2-oxoglutarate + H(+) = 5-enolpyruvoyl-6-hydroxy-2-succinyl-cyclohex-3-ene-1-carboxylate + CO2 [RHEA:25593]
Step 6 of 7: 1,4-dihydroxy-2-naphthoyl-CoA synthase (EC 4.1.3.36). Genes: menB (Q763_03070, A0A0A2LT99)
  2-succinylbenzoyl-CoA + H(+) = 1,4-dihydroxy-2-naphthoyl-CoA + H2O [RHEA:26562]
